A KEGG organism pathway
Organism: Montipora capricornis (leaf plate montipora) (Eukaryotes > Animals > other Eumetazoa > Cnidarians)
Projected from a reference pathway through KEGG orthologs, so not all of it need apply to this organism.
Only part of this genome's gene assignments is listed here.

## Interactions and regulation (reference wiring, genes placed by orthology)
Key: -> activation, -| inhibition, => induced expression, =| repressed expression, --- binding, -+- dissociation, ..> indirect effect, -/- lost interaction, ... state change.
ADP -> 138024701 [STK11]
138024701 [STK11] -> 138024104 [PRKAA]/138051057 [PRKAB]/138041420 [PRKAG]; 138053530 [FOXO3] (phosphorylation)
138024104 [PRKAA]/138051057 [PRKAB]/138041420 [PRKAG] -> 138053530 [FOXO3] (phosphorylation)
AMP -> 138024701 [STK11]
138032090 [JNK] -> 138053530 [FOXO3] (phosphorylation)
138014609 [STK4] -> 138053530 [FOXO3] (phosphorylation)
138045107 [NLK] -| 138053530 [FOXO3] (phosphorylation)
138038456 [HOMER] -> 138051827 [PIK3CA_B_D]/138022949 [PIK3R1_2_3] (indirect effect)
138051827 [PIK3CA_B_D]/138022949 [PIK3R1_2_3] -> Phosphatidylinositol-3,4,5-trisphosphate
Phosphatidylinositol-3,4,5-trisphosphate -> 138059599 [PDPK1]
138059599 [PDPK1] -> 138019323 [IKBKA]; 138049934 [AKT] (phosphorylation)
138049934 [AKT] -> 138019323 [IKBKA] (phosphorylation)
138049934 [AKT] -| 138053530 [FOXO3] (phosphorylation)
138019323 [IKBKA] -| 138053530 [FOXO3] (phosphorylation)
138019323 [IKBKA] -| 138021410 [PTEN]
138021410 [PTEN] -| Phosphatidylinositol-3,4,5-trisphosphate (dephosphorylation)
138057222 [P38] -> 138053530 [FOXO3] (phosphorylation)
138058069 [CDK2] -| 138053530 [FOXO3] (phosphorylation)
138059487 [PRMT1] -> 138053530 [FOXO3] (methylation)
138060094 [USP7] -| 138053530 [FOXO3]
138053530 [FOXO3] => 138029990 [CCNB2]/138029152 [CCNB3]; 138043187 [CCND2]; 138021828 [PLK1]/138023760 [PLK3]/138016041 [PLK4]; 138022821 [GADD45]; 138043460 [BNIP3]; 138059293 [ATG12]; 138039679 [SOD2]; 138052899 [ATM]; 138021826 [pckA]/138022073 [pckA]
138027229 [SOS] -> 138019595 [HRAS]
138019595 [HRAS] -> 138015152 [BRAF]
138015152 [BRAF] -> 138038471 [MAP2K1] (phosphorylation)
138038471 [MAP2K1] -> 138045606 [ERK] (phosphorylation)
138045606 [ERK] -| 138053530 [FOXO3] (phosphorylation)

## Genes
138051827: phosphatidylinositol-4,5-bisphosphate 3-kinase catalytic subunit alpha/beta/delta [K00922; EC 2.7.1.153]
138021410: phosphatidylinositol-3,4,5-trisphosphate 3-phosphatase and dual-specificity protein phosphatase PTEN [K01110; EC 3.1.3.16, 3.1.3.48, 3.1.3.67]
138021826: phosphoenolpyruvate carboxykinase (GTP) [K01596; EC 4.1.1.32]
138022073: phosphoenolpyruvate carboxykinase (GTP) [K01596; EC 4.1.1.32]
138058069: uncharacterized protein [K02206; EC 2.7.11.22]
138022949: phosphoinositide-3-kinase regulatory subunit alpha/beta/delta [K02649]
138019595: GTPase HRas [K02833]
138027229: son of sevenless [K03099]
138025076: S-phase kinase-associated protein 2-like [K03875]
138015152: B-Raf proto-oncogene serine/threonine-protein kinase [K04365; EC 2.7.11.1]
138038471: mitogen-activated protein kinase kinase 1 [K04368; EC 2.7.12.2]
138045606: mitogen-activated protein kinase 1/3 [K04371; EC 2.7.11.24]
138022821: growth arrest and DNA-damage-inducible protein [K04402]
138014609: serine/threonine kinase 4 [K04411]
138032090: mitogen-activated protein kinase 8/9/10 (c-Jun N-terminal kinase) [K04440; EC 2.7.11.24]
138057222: p38 MAP kinase [K04441; EC 2.7.11.24]
138049934: RAC serine/threonine-protein kinase [K04456; EC 2.7.11.1]
138019323: inhibitor of nuclear factor kappa-B kinase subunit alpha [K04467; EC 2.7.11.10]
138045107: nemo like kinase [K04468; EC 2.7.11.24]
138042463: mothers against decapentaplegic homolog 4 [K04501]
138038984: insulin receptor [K04527; EC 2.7.10.1]
138039679: superoxide dismutase, Fe-Mn family [K04564; EC 1.15.1.1]
138049795: activin receptor type-1-like isoform X1 [K04674; EC 2.7.11.30]
138052899: serine-protein kinase ATM [K04728; EC 2.7.11.1]
138059599: 3-phosphoinositide dependent protein kinase-1 [K06276; EC 2.7.11.1]
138021828: polo-like kinase 1 [K06631; EC 2.7.11.21]
138024104: 5'-AMP-activated protein kinase, catalytic alpha subunit [K07198; EC 2.7.11.31]
138051057: 5'-AMP-activated protein kinase subunit beta-2-like [K07199]
138041420: 5'-AMP-activated protein kinase, regulatory gamma subunit [K07200]
138024701: serine/threonine-protein kinase 11 [K07298; EC 2.7.11.1]
138059293: ubiquitin-like protein ATG12 [K08336]
138023760: polo-like kinase 3 [K08862; EC 2.7.11.21]
138016041: polo-like kinase 4 [K08863; EC 2.7.11.21]
138027629: forkhead box protein G [K09385]
138053530: forkhead box protein O3 [K09408]
138043187: G1/S-specific cyclin-D2 [K10151]
138042809: NAD-dependent protein deacetylase sirtuin 1 [K11411; EC 2.3.1.286]
138059487: type I protein arginine methyltransferase [K11434; EC 2.1.1.319]
138060094: ubiquitin carboxyl-terminal hydrolase 7-like [K11838; EC 3.4.19.12]
138038456: homer [K15010]
138043460: BCL2/adenovirus E1B 19 kDa protein-interacting protein 3-like [K15464]
138029990: G2/mitotic-specific cyclin-B2 [K21770]
138029152: G2/mitotic-specific cyclin-B3 [K21771]

Name of this pathway: FoxO signaling pathway - Montipora capricornis (leaf plate montipora)
KEGG pathway mcaz04068
Class: Environmental Information Processing > Signal transduction
